Protein modification > cysteine disulfide formation > mitochondrion > sulfhydryl oxidase (ERV1)
Cenchrus purpureus, MapMan bin assignment (PLAZA 5.0)

Identifier: 18.12.3.1
Parent bin: Protein modification > cysteine disulfide formation > mitochondrion

Genes assigned to this bin (3):
- GWHGAORA026661
- GWHGAORA054989
- GWHGAORA054992
